MapMan bin: Multi-process regulation > phosphatidylinositol and inositol phosphate system > degradation > SAC phosphoinositide phosphatase activities
Species: Panicum hallii
Database: MapMan bin assignment (PLAZA 5.0)
Identifier: 27.5.2.7
Parent bin: Multi-process regulation > phosphatidylinositol and inositol phosphate system > degradation
Child terms with annotated genes: Multi-process regulation > phosphatidylinositol and inositol phosphate system > degradation > SAC phosphoinositide phosphatase activities > SAC-group-I phosphoinositide 3,5-phosphatase (4); Multi-process regulation > phosphatidylinositol and inositol phosphate system > degradation > SAC phosphoinositide phosphatase activities > SAC-group-II  phosphoinositide 3-/4-phosphatase (3); Multi-process regulation > phosphatidylinositol and inositol phosphate system > degradation > SAC phosphoinositide phosphatase activities > SAC-group-III phosphoinositide phosphatase (1)

Multi-process regulation > phosphatidylinositol and inositol phosphate system > degradation > SAC phosphoinositide phosphatase activities > SAC-group-I phosphoinositide 3,5-phosphatase (4):
- Pahal.1G422900
- Pahal.4G294400
- Pahal.9G581100
- Pahal.6G007100

Multi-process regulation > phosphatidylinositol and inositol phosphate system > degradation > SAC phosphoinositide phosphatase activities > SAC-group-II  phosphoinositide 3-/4-phosphatase (3):
- Pahal.1G265800
- Pahal.8G129500
- Pahal.9G503000

Multi-process regulation > phosphatidylinositol and inositol phosphate system > degradation > SAC phosphoinositide phosphatase activities > SAC-group-III phosphoinositide phosphatase (1):
Pahal.5G354100
